# Protein homeostasis > ubiquitin-proteasome system > ubiquitin-fold protein conjugation > HUB conjugation

Organism: Aegilops tauschii
Source: MapMan bin assignment (PLAZA 5.0)

Protein homeostasis > ubiquitin-proteasome system > ubiquitin-fold protein conjugation > HUB conjugation > ubiquitin-fold protein (HUB) (2):
- AET4Gv20273900
- AET5Gv20356900

Identifier: 19.2.2.4
Parent bin: Protein homeostasis > ubiquitin-proteasome system > ubiquitin-fold protein conjugation
Child terms with annotated genes: Protein homeostasis > ubiquitin-proteasome system > ubiquitin-fold protein conjugation > HUB conjugation > ubiquitin-fold protein (HUB) (2)
